# EGFR tyrosine kinase inhibitor resistance - Myotis davidii (David's myotis)
KEGG pathway myd01521
Organism: Myotis davidii (David's myotis) (Eukaryotes > Animals > Mammals > Chiroptera)
Derived from the reference map by orthology, which does not show that the pathway is active here.
Class: Human Diseases > Drug resistance: antineoplastic

Interactions and regulation (reference wiring, genes placed by orthology)
- Key: -> activation, -| inhibition, => induced expression, =| repressed expression, --- binding, -+- dissociation, ..> indirect effect, -/- lost interaction, ... state change.
- EGF -> EGFR; the complex of ERBB2 + EGFR; the complex of EGFR + ERBB3
- the complex of ERBB2 + EGFR -> JAK1/JAK2; SRC; GAB1; PLCG1/PLCG2; SHC1 group (SHC1, SHC2, SHC3, SHC4)
- SRC -> STAT3 (phosphorylation)
- JAK1/JAK2 -> STAT3 (phosphorylation)
- STAT3 --- STAT3
- GAB1 -> PIK3CA group (PIK3CA, PIK3CB, PIK3CD, PIK3R1, PIK3R3, PIK3R2)
- PIK3CA group -> Phosphatidylinositol-3,4,5-trisphosphate
- Phosphatidylinositol-3,4,5-trisphosphate -> AKT3/AKT2
- AKT3/AKT2 -> MTOR (phosphorylation)
- AKT3/AKT2 -| BAD; GSK3B; FOXO3 (phosphorylation)
- FOXO3 => BCL2L11
- MTOR -> RPS6KB2/RPS6KB1 (phosphorylation)
- MTOR -| EIF4EBP1 (phosphorylation)
- RPS6KB2/RPS6KB1 -> RPS6
- EIF4EBP1 -| EIF4E/EIF4E1B/EIF4E2
- SHC1 group -> GRB2
- GRB2 -> SOS2/SOS1
- SOS2/SOS1 -> HRAS/KRAS/NRAS
- HRAS/KRAS/NRAS -> BRAF/RAF1/ARAF
- BRAF/RAF1/ARAF -> MAP2K1/MAP2K2 (phosphorylation)
- MAP2K1/MAP2K2 -> MAPK1/MAPK3 (phosphorylation)
- MAPK1/MAPK3 -| BCL2L11 (phosphorylation)
- BCL2L11 -> BAX
- BCL2L11 -| BCL2L1; BCL2
- BCL2L1 -| BAX
- BCL2 -| BAX
- PLCG1/PLCG2 -> Diacylglycerol
- Diacylglycerol -> PRKCA/PRKCB/PRKCG
- PRKCA/PRKCB/PRKCG -> BRAF/RAF1/ARAF (indirect effect)
- EGFR -> JAK1/JAK2; SRC; GAB1; PLCG1/PLCG2; SHC1 group
- the complex of EGFR + ERBB3 -> JAK1/JAK2; SRC; GAB1; PLCG1/PLCG2; SHC1 group
- TGFA -> EGFR; the complex of ERBB2 + EGFR; the complex of EGFR + ERBB3
- Gefitinib (JP19/USAN/INN) -| EGFR (missing interaction)
- Erlotinib (INN) -| EGFR (missing interaction)
- NRG1/NRG2 -> the complex of EGFR + ERBB3; the complex of ERBB3 + ERBB2
- the complex of ERBB3 + ERBB2 -> JAK1/JAK2; SRC; GAB1; PLCG1/PLCG2; SHC1 group
- PTEN -| Phosphatidylinositol-3,4,5-trisphosphate (missing interaction)
- HGF -> the complex of 102753524 [MET] + ERBB3; 102753524 [MET]
- 102753524 [MET] -> ERBB3 (phosphorylation)
- 102753524 [MET] -> JAK1/JAK2; SRC; GAB1; PLCG1/PLCG2; SHC1 group
- the complex of 102753524 [MET] + ERBB3 -> JAK1/JAK2; SRC; GAB1; PLCG1/PLCG2; SHC1 group
- IGF1 -> IGF1R
- IGF1R -> JAK1/JAK2; SRC; GAB1; PLCG1/PLCG2; SHC1 group
- VEGFA -> KDR
- KDR -> JAK1/JAK2; SRC; GAB1; PLCG1/PLCG2; SHC1 group
- PDGFA group (PDGFA, PDGFB, PDGFC, PDGFD) -> PDGFRA/PDGFRB
- PDGFRA/PDGFRB -> JAK1/JAK2; SRC; GAB1; PLCG1/PLCG2; SHC1 group
- NF1 -| HRAS/KRAS/NRAS (missing interaction)
- FGF2 -> FGFR2
- FGFR2 -> JAK1/JAK2; SRC; GAB1; PLCG1/PLCG2; SHC1 group
- GAS6 -> AXL
- AXL -> JAK1/JAK2; SRC; GAB1; PLCG1/PLCG2; SHC1 group
- IL6 -> IL6R
- IL6R -> JAK1/JAK2; SRC; GAB1; PLCG1/PLCG2; SHC1 group

Genes
- PIK3CA (102758951): phosphatidylinositol-4,5-bisphosphate 3-kinase catalytic subunit alpha [K00922; EC 2.7.1.153]
- PIK3CB (102764343): phosphatidylinositol-4,5-bisphosphate 3-kinase catalytic subunit beta [K00922; EC 2.7.1.153]
- PIK3CD (102766356): phosphatidylinositol-4,5-bisphosphate 3-kinase catalytic subunit delta [K00922; EC 2.7.1.153]
- PTEN (102755323): phosphatase and tensin homolog [K01110; EC 3.1.3.16, 3.1.3.48, 3.1.3.67]
- PLCG1 (102756475): phospholipase C gamma 1 [K01116; EC 3.1.4.11]
- BAD (102771665): BCL2 associated agonist of cell death [K02158]
- BAX (102761803): BCL2 associated X, apoptosis regulator [K02159]
- BCL2 (102769473): BCL2, apoptosis regulator [K02161]
- PIK3R1 (102753036): phosphoinositide-3-kinase regulatory subunit 1 [K02649]
- PIK3R3 (102760468): phosphoinositide-3-kinase regulatory subunit 3 [K02649]
- PIK3R2 (102763670): phosphoinositide-3-kinase regulatory subunit 2 [K02649]
- PRKCA (102765661): protein kinase C alpha [K02677; EC 2.7.11.13]
- HRAS (102762537): HRas proto-oncogene, GTPase [K02833]
- RPS6 (102760161): ribosomal protein S6 [K02991]
- GSK3B (102751662): glycogen synthase kinase 3 beta [K03083; EC 2.7.11.26]
- SOS2 (102763262): SOS Ras/Rho guanine nucleotide exchange factor 2 [K03099]
- SOS1 (102768105): SOS Ras/Rac guanine nucleotide exchange factor 1 [K03099]
- EIF4E (102758589): eukaryotic translation initiation factor 4E [K03259]
- EIF4E1B (102765396): eukaryotic translation initiation factor 4E family member 1B [K03259]
- EIF4E2 (102766511): eukaryotic translation initiation factor 4E family member 2 [K03259]
- EGF (102758044): epidermal growth factor [K04357]
- PDGFA (102762551): platelet derived growth factor subunit A [K04359]
- EGFR (102775204): epidermal growth factor receptor [K04361; EC 2.7.10.1]
- PDGFRA (102761943): platelet derived growth factor receptor alpha [K04363; EC 2.7.10.1]
- GRB2 (102754991): growth factor receptor bound protein 2 [K04364]
- BRAF (102760422): B-Raf proto-oncogene, serine/threonine kinase [K04365; EC 2.7.11.1]
- RAF1 (102772748): Raf-1 proto-oncogene, serine/threonine kinase [K04366; EC 2.7.11.1]
- MAP2K1 (102763997): mitogen-activated protein kinase kinase 1 [K04368; EC 2.7.12.2]
- MAP2K2 (102757282): mitogen-activated protein kinase kinase 2 [K04369; EC 2.7.12.2]
- MAPK1 (102769037): mitogen-activated protein kinase 1 [K04371; EC 2.7.11.24]
- MAPK3 (102775211): mitogen-activated protein kinase 3 [K04371; EC 2.7.11.24]
- JAK2 (102768196): Janus kinase 2 [K04447; EC 2.7.10.2]
- AKT3 (102772266): AKT serine/threonine kinase 3 [K04456; EC 2.7.11.1]
- AKT2 (102773065): AKT serine/threonine kinase 2 [K04456; EC 2.7.11.1]
- BCL2L1 (102753986): BCL2 like 1 [K04570]
- RPS6KB2 (102763828): ribosomal protein S6 kinase B2 [K04688; EC 2.7.11.1]
- RPS6KB1 (102775361): ribosomal protein S6 kinase B1 [K04688; EC 2.7.11.1]
- STAT3 (102752037): signal transducer and activator of transcription 3 [K04692]
- IL6R (102757197): interleukin 6 receptor [K05055]
- ERBB2 (102771013): erb-b2 receptor tyrosine kinase 2 [K05083; EC 2.7.10.1]
- ERBB3 (102774755): erb-b2 receptor tyrosine kinase 3 [K05084; EC 2.7.10.1]
- IGF1R (102770795): insulin like growth factor 1 receptor [K05087; EC 2.7.10.1]
- PDGFRB (102764172): platelet derived growth factor receptor beta [K05089; EC 2.7.10.1]
- FGFR2 (102763283): fibroblast growth factor receptor 2 [K05093; EC 2.7.10.1]
- KDR (102760801): kinase insert domain receptor [K05098; EC 2.7.10.1]
- 102753524: hepatocyte growth factor receptor [K05099; EC 2.7.10.1]
- AXL (102775464): AXL receptor tyrosine kinase [K05115; EC 2.7.10.1]
- IL6 (102760336): interleukin 6 [K05405]
- VEGFA (102771975): vascular endothelial growth factor A [K05448]
- PDGFC (102766117): platelet derived growth factor C [K05450]
- PDGFD (102772727): platelet derived growth factor D [K05450]
- NRG1 (102769217): neuregulin 1 [K05455]
- NRG2 (102769251): neuregulin 2 [K05456]
- IGF1 (102752580): insulin like growth factor 1 [K05459]
- HGF (102765945): hepatocyte growth factor [K05460]
- GAS6 (102764950): growth arrest-specific 6 [K05464]
- SRC (102769511): SRC proto-oncogene, non-receptor tyrosine kinase [K05704; EC 2.7.10.2]
- PLCG2 (102773476): phospholipase C gamma 2 [K05859; EC 3.1.4.11]
- SHC1 (102755241): SHC adaptor protein 1 [K06279]
- MTOR (102766933): mechanistic target of rapamycin [K07203; EC 2.7.11.1]
- EIF4EBP1 (102758662): eukaryotic translation initiation factor 4E binding protein 1 [K07205]
- KRAS (102762284): KRAS proto-oncogene, GTPase [K07827]
- NRAS (102761492): neuroblastoma RAS viral oncogene homolog [K07828]
- NF1 (102762259): neurofibromin 1 [K08052]
- TGFA (102768972): transforming growth factor alpha [K08774]
- ARAF (102755690): A-Raf proto-oncogene, serine/threonine kinase [K08845; EC 2.7.11.1]
- FOXO3 (102751393): forkhead box O3 [K09408]
- GAB1 (102765653): GRB2-associated-binding protein 1 [K09593]
- JAK1 (102756517): Janus kinase 1 [K11217; EC 2.7.10.2]
- BCL2L11 (102755481): Bcl-2-like protein 11 [K16341]
- PDGFB (102752730): platelet derived growth factor subunit B [K17386]
- SHC2 (102752087): SHC adaptor protein 2 [K17447]
- SHC3 (102772432): SHC adaptor protein 3 [K17448]
- SHC4 (102762219): SHC adaptor protein 4 [K17449]
- FGF2 (102762815): fibroblast growth factor 2 [K18497]
- PRKCB (102757004): protein kinase C beta [K19662; EC 2.7.11.13]
- PRKCG (102756030): protein kinase C gamma [K19663; EC 2.7.11.13]
